Organism: Avicennia marina
Source: MapMan bin assignment (PLAZA 5.0)

Genes assigned to this bin (5):
MSTRG.13122 MSTRG.16017 MSTRG.2531 MSTRG.3811 MSTRG.7173

MapMan bin: Lipid metabolism > fatty acid biosynthesis > citrate shuttle > MPC pyruvate carrier complex > component MPC2
Identifier: 5.1.1.5.2
Parent bin: Lipid metabolism > fatty acid biosynthesis > citrate shuttle > MPC pyruvate carrier complex
